# Ubiquinone and other terpenoid-quinone biosynthesis - Phocaeicola coprophilus
KEGG pathway pcop00130
Organism: Phocaeicola coprophilus (Prokaryotes > Bacteria > Bacteroidota > Phocaeicola)
Derived from the reference map by orthology, which does not show that the pathway is active here.
Class: Metabolism > Metabolism of cofactors and vitamins

Ubiquinone (UQ), also called coenzyme Q, and plastoquinone (PQ) are electron carriers in oxidative phosphorylation and photosynthesis, respectively. The quinoid nucleus of ubiquinone is derived from the shikimate pathway; 4-hydroxybenzoate is directly formed from chorismate in bacteria, while it can be formed from either chorismate or tyrosine in yeast. The following biosynthesis of terpenoid moiety involves reactions of prenylation, decarboxylation, and three hydroxylations alternating with three methylations. The order of these reactions are somewhat different between bacteria and yeast. Phylloquinone (vitamin K1), menaquinone (vitamin K2), and tocopherol (vitamin E) are fat-soluble vitamins. Phylloquinone is a compound present in all photosynthetic plants serving as a cofactor for photosystem I-mediated electron transport. Menaquinone is an obligatory component of the electron-transfer pathway in bacteria.

Menaquinone biosynthesis, chorismate (+ polyprenyl-PP) => menaquinol (module M00116, partly present):
1) Chorismate <=> Isochorismate (R01717, EC 5.4.4.2). Catalysed by isochorismate synthase: I6J50_02575.
2) Isochorismate => 2-Succinyl-5-enolpyruvyl-6-hydroxy-3-cyclohexene-1-carboxylate. Isochorismate + 2-Oxoglutarate <=> 2-Succinyl-5-enolpyruvyl-6-hydroxy-3-cyclohexene-1-carboxylate + CO2 (R08165, EC 2.2.1.9). Catalysed by 2-succinyl-5-enolpyruvyl-6-hydroxy-3-cyclohexene-1-carboxylate synthase: menD (I6J50_02570).
3) 2-Succinyl-5-enolpyruvyl-6-hydroxy-3-cyclohexene-1-carboxylate => (1R,6R)-6-Hydroxy-2-succinylcyclohexa-2,4-diene-1-carboxylate. Reaction R08166. No gene is listed for this step.
4) (1R,6R)-6-Hydroxy-2-succinylcyclohexa-2,4-diene-1-carboxylate => 2-Succinylbenzoate. 2-Succinylbenzoate + H2O <=> (1R,6R)-6-Hydroxy-2-succinylcyclohexa-2,4-diene-1-carboxylate (R04031, EC 4.2.1.113). Catalysed by o-succinylbenzoate synthase: I6J50_02560.
5) 2-Succinylbenzoate => 2-Succinylbenzoyl-CoA. ATP + 2-Succinylbenzoate + CoA <=> AMP + Diphosphate + 2-Succinylbenzoyl-CoA (R04030, EC 6.2.1.26). Catalysed by o-succinylbenzoate---CoA ligase: I6J50_02555.
6) 2-Succinylbenzoyl-CoA <=> 1,4-Dihydroxy-2-naphthoyl-CoA. 2-Succinylbenzoyl-CoA <=> 1,4-Dihydroxy-2-naphthoyl-CoA + H2O (R07263, EC 4.1.3.36). Catalysed by naphthoate synthase: menB (I6J50_02565).
7) 1,4-Dihydroxy-2-naphthoyl-CoA => 1,4-Dihydroxy-2-naphthoate. Reaction R07262. No gene is listed for this step.
8) 1,4-Dihydroxy-2-naphthoate + all-trans-Polyprenyl diphosphate => Demethylmenaquinol. all-trans-Polyprenyl diphosphate + 1,4-Dihydroxy-2-naphthoate <=> Demethylmenaquinol + Diphosphate + CO2 (R10757, EC 2.5.1.74). Catalysed by 1,4-dihydroxy-2-naphthoate polyprenyltransferase: I6J50_17000.
9) Demethylmenaquinol => Menaquinol. Demethylmenaquinol + S-Adenosyl-L-methionine <=> Menaquinol + S-Adenosyl-L-homocysteine (R09736, EC 2.1.1.163). Catalysed by demethylmenaquinone methyltransferase / 2-methoxy-6-polyprenyl-1,4-benzoquinol methylase: ubiE (I6J50_04710).

Further reactions:
2-Methoxy-6-all-trans-polyprenyl-1,4-benzoquinol => 5-Methoxy-2-methyl-3-(all-trans-polyprenyl)benzene-1,4-diol. S-Adenosyl-L-methionine + 2-Methoxy-6-all-trans-polyprenyl-1,4-benzoquinol <=> S-Adenosyl-L-homocysteine + 5-Methoxy-2-methyl-3-(all-trans-polyprenyl)benzene-1,4-diol (R09737, EC 2.1.1.201). Catalysed by demethylmenaquinone methyltransferase / 2-methoxy-6-polyprenyl-1,4-benzoquinol methylase: ubiE.
2-Polyprenyl-6-methoxy-1,4-benzoquinone + S-Adenosyl-L-methionine <=> 2-Polyprenyl-3-methyl-6-methoxy-1,4-benzoquinone + S-Adenosyl-L-homocysteine (R08774). Catalysed by demethylmenaquinone methyltransferase / 2-methoxy-6-polyprenyl-1,4-benzoquinol methylase: ubiE.
